A KEGG organism pathway
Organism: Rosa chinensis (China rose) (Eukaryotes > Plants > Eudicots > Rose family)
Genes are placed on KEGG's reference pathway by orthology. The organism may not use every step.

Reactions
  Paragloboside => IV4Gala-nLc4-Cer. UDP-D-galactose + Paragloboside <=> UDP + IV4Gala-nLc4-Cer (R11375, EC 2.4.1.228). Catalysed by lactosylceramide 4-alpha-galactosyltransferase: 112166304, 112193033, 112193915, 112194908.

Name of this pathway: Glycosphingolipid biosynthesis - lacto and neolacto series - Rosa chinensis (China rose)
KEGG pathway rcn00601
Class: Metabolism > Glycan biosynthesis and metabolism
